A KEGG organism pathway
Organism: Pseudomonas cremoricolorata (Prokaryotes > Bacteria > other Gammaproteobacteria > Pseudomonas)
Derived from the reference map by orthology, which does not show that the pathway is active here.
Only part of this genome's gene assignments is listed here.

Genes
- LK03_00455: 16S ribosomal RNA [K01977]
- LK03_02405: 16S ribosomal RNA [K01977]
- LK03_06745: 16S ribosomal RNA [K01977]
- LK03_07635: 16S ribosomal RNA [K01977]
- LK03_08760: 16S ribosomal RNA [K01977]
- LK03_14435: 16S ribosomal RNA [K01977]
- LK03_00440: 23S ribosomal RNA [K01980]
- LK03_02390: 23S ribosomal RNA [K01980]
- LK03_06760: 23S ribosomal RNA [K01980]
- LK03_07650: 23S ribosomal RNA [K01980]
- LK03_08775: 23S ribosomal RNA [K01980]
- LK03_14450: 23S ribosomal RNA [K01980]
- LK03_00435: 5S ribosomal RNA [K01985]
- LK03_02385: 5S ribosomal RNA [K01985]
- LK03_06765: 5S ribosomal RNA [K01985]
- LK03_06770: 5S ribosomal RNA [K01985]
- LK03_07655: 5S ribosomal RNA [K01985]
- LK03_08780: 5S ribosomal RNA [K01985]
- LK03_14455: 5S ribosomal RNA [K01985]
- LK03_07710: 50S ribosomal protein L1 [K02863]
- rplJ (LK03_07715): 50S ribosomal protein L10 [K02864]
- LK03_07705: 50S ribosomal protein L11 [K02867]
- LK03_09985: 50S ribosomal protein L13 [K02871]
- LK03_07810: 50S ribosomal protein L14 [K02874]
- LK03_07855: 50S ribosomal protein L15 [K02876]
- LK03_07795: 50S ribosomal protein L16 [K02878]
- rplQ (LK03_07890): 50S ribosomal protein L17 [K02879]
- LK03_07840: 50S ribosomal protein L18 [K02881]
- LK03_01075: 50S ribosomal protein L19 [K02884]
- LK03_07775: 50S ribosomal protein L2 [K02886]
- rplT (LK03_16310): 50S ribosomal protein L20 [K02887]
- rplU (LK03_09075): 50S ribosomal protein L21 [K02888]
- LK03_07785: 50S ribosomal protein L22 [K02890]
- rplW (LK03_07770): 50S ribosomal protein L23 [K02892]
- rplX (LK03_07815): 50S ribosomal protein L24 [K02895]
- LK03_09275: 50S ribosomal protein L25 [K02897]
- rpmA (LK03_09080): 50S ribosomal protein L27 [K02899]
- rpmB (LK03_05495): 50S ribosomal protein L28 [K02902]
- LK03_07800: 50S ribosomal protein L29 [K02904]
- LK03_07760: 50S ribosomal protein L3 [K02906]
- LK03_07850: 50S ribosomal protein L30 [K02907]
- LK03_00815: 50S ribosomal protein L31 [K02909]
- rpmE (LK03_04630): 50S ribosomal protein L31 [K02909]
- rpmF (LK03_20930): 50S ribosomal protein L32 [K02911]
- rpmG (LK03_05490): 50S ribosomal protein L33 [K02913]
- LK03_16305: 50S ribosomal protein L35 [K02916]
- LK03_07865: 50S ribosomal protein L36 [K02919]
- rplD (LK03_07765): 50S ribosomal protein L4 [K02926]
- LK03_07820: 50S ribosomal protein L5 [K02931]
- LK03_07835: 50S ribosomal protein L6 [K02933]
- rplL (LK03_07720): 50S ribosomal protein L7/L12 [K02935]
- rplI (LK03_03095): 50S ribosomal protein L9 [K02939]
- rpsA (LK03_11905): 30S ribosomal protein S1 [K02945]
- rpsJ (LK03_07755): 30S ribosomal protein S10 [K02946]
- LK03_07875: 30S ribosomal protein S11 [K02948]
- LK03_07735: 30S ribosomal protein S12 [K02950]
- LK03_07870: 30S ribosomal protein S13 [K02952]
- LK03_07825: 30S ribosomal protein S14 [K02954]
- LK03_02565: 30S ribosomal protein S15 [K02956]
- rpsP (LK03_01090): 30S ribosomal protein S16 [K02959]
- LK03_07805: 30S ribosomal protein S17 [K02961]
- rpsR (LK03_03105): 30S ribosomal protein S18 [K02963]
- LK03_07780: 30S ribosomal protein S19 [K02965]
- LK03_10930: 30S ribosomal protein S2 [K02967]
- LK03_02365: 30S ribosomal protein S20 [K02968]
- rpsU (LK03_07405): 30S ribosomal protein S21 [K02970]
- LK03_07790: 30S ribosomal protein S3 [K02982]
- LK03_07880: 30S ribosomal protein S4 [K02986]
- LK03_07845: 30S ribosomal protein S5 [K02988]
- LK03_03110: 30S ribosomal protein S6 [K02990]
- LK03_07740: 30S ribosomal protein S7 [K02992]
- LK03_07830: 30S ribosomal protein S8 [K02994]
- LK03_09990: 30S ribosomal protein S9 [K02996]

Name of this pathway: Ribosome - Pseudomonas cremoricolorata
KEGG pathway psw03010
Class: Genetic Information Processing > Translation
